# Lipid metabolism > lipid degradation > triacylglycerol lipase activities > monoacylglycerol lipase

Organism: Utricularia gibba
Source: MapMan bin assignment (PLAZA 5.0)

Genes assigned to this bin (5):
- unitig_26.g9253
- unitig_27.g25188
- unitig_26.g10173
- unitig_0.g664
- unitig_61.g26302

Identifier: 5.7.1.1
Parent bin: Lipid metabolism > lipid degradation > triacylglycerol lipase activities
